Organism: Medicago truncatula
Source: MapMan bin assignment (PLAZA 5.0)

Genes assigned to this bin (1):
- Medtr4g113830

MapMan bin: RNA processing > organelle machinery > RNA modification > C-to-U RNA editing > PPR-type RNA editing factor activities > RNA editing factor (OTP82)
Identifier: 16.11.3.3.4.52
Parent bin: RNA processing > organelle machinery > RNA modification > C-to-U RNA editing > PPR-type RNA editing factor activities
